Chorismate biosynthesis in Marinitoga hydrogenitolerans DSM 16785

Class: Metabolic intermediate biosynthesis. Proteins placed by automatic annotation (unreviewed entries).

Sub-pathway: chorismate from D-erythrose 4-phosphate and phosphoenolpyruvate
Step 3 of 7: 3-dehydroquinate dehydratase (EC 4.2.1.10). Genes: aroQ (SAMN02745164_02014, A0A1M4ZTZ6)
  3-dehydroquinate = 3-dehydroshikimate + H2O [RHEA:21096]
Step 4 of 7: shikimate dehydrogenase (NADP(+)) (EC 1.1.1.25). Genes: SAMN02745164_02017 (A0A1M4ZTG8)
  shikimate + NADP(+) = 3-dehydroshikimate + NADPH + H(+) [RHEA:17737]
Step 5 of 7: shikimate kinase (EC 2.7.1.71). Genes: aroK (SAMN02745164_02015, A0A1M4ZU20)
  shikimate + ATP = 3-phosphoshikimate + ADP + H(+) [RHEA:13121]
Step 6 of 7: 3-phosphoshikimate 1-carboxyvinyltransferase (EC 2.5.1.19). Genes: aroA (SAMN02745164_01422, A0A1M4XGU7)
  3-phosphoshikimate + phosphoenolpyruvate = 5-O-(1-carboxyvinyl)-3-phosphoshikimate + phosphate [RHEA:21256]
Step 7 of 7: chorismate synthase (EC 4.2.3.5). Genes: aroC (SAMN02745164_02016, A0A1M4ZTB2)
  5-O-(1-carboxyvinyl)-3-phosphoshikimate = chorismate + phosphate [RHEA:21020]
